Thiamine diphosphate biosynthesis in Vagococcus fluvialis

Class: Cofactor biosynthesis. Proteins placed by automatic annotation (unreviewed entries).

Sub-pathway: 4-methyl-5-(2-phosphoethyl)-thiazole from 5-(2-hydroxyethyl)-4-methylthiazole
Step 1 of 1: hydroxyethylthiazole kinase (EC 2.7.1.50). Genes: thiM (CBF32_09460, A0A369AWN2)
  5-(2-hydroxyethyl)-4-methylthiazole + ATP = 4-methyl-5-(2-phosphooxyethyl)-thiazole + ADP + H(+) [RHEA:24212]

Sub-pathway: thiamine phosphate from 4-amino-2-methyl-5-diphosphomethylpyrimidine and 4-methyl-5-(2-phosphoethyl)-thiazole
Step 1 of 1: thiamine phosphate synthase (EC 2.5.1.3). Genes: thiE (CBF32_09455, A0A369AWB2)
  2-(2-carboxy-4-methylthiazol-5-yl)ethyl phosphate + 4-amino-2-methyl-5-(diphosphooxymethyl)pyrimidine + 2 H(+) = thiamine phosphate + CO2 + diphosphate [RHEA:47848]
  4-methyl-5-(2-phosphooxyethyl)-thiazole + 4-amino-2-methyl-5-(diphosphooxymethyl)pyrimidine + H(+) = thiamine phosphate + diphosphate [RHEA:22328]
  2-[(2R,5Z)-2-carboxy-4-methylthiazol-5(2H)-ylidene]ethyl phosphate + 4-amino-2-methyl-5-(diphosphooxymethyl)pyrimidine + 2 H(+) = thiamine phosphate + CO2 + diphosphate [RHEA:47844]

Not placed at a step:
Member: tRNA uracil 4-sulfurtransferase (EC 2.8.1.4). Genes: thiI (CBF32_06750, A0A369AZT5)
  [ThiI sulfur-carrier protein]-S-sulfanyl-L-cysteine + a uridine in tRNA + 2 reduced [2Fe-2S]-[ferredoxin] + ATP + H(+) = [ThiI sulfur-carrier protein]-L-cysteine + a 4-thiouridine in tRNA + 2 oxidized [2Fe-2S]-[ferredoxin] + AMP + diphosphate [RHEA:24176]
  [ThiS sulfur-carrier protein]-C-terminal Gly-Gly-AMP + S-sulfanyl-L-cysteinyl-[cysteine desulfurase] + AH2 = [ThiS sulfur-carrier protein]-C-terminal-Gly-aminoethanethioate + L-cysteinyl-[cysteine desulfurase] + A + AMP + 2 H(+) [RHEA:43340]
Member: aminopyrimidine aminohydrolase (EC 3.5.99.2). Genes: CBF32_09470 (A0A369AU67)
  4-amino-5-aminomethyl-2-methylpyrimidine + H2O = 4-amino-5-hydroxymethyl-2-methylpyrimidine + NH4(+) [RHEA:31799]
  thiamine + H2O = 5-(2-hydroxyethyl)-4-methylthiazole + 4-amino-5-hydroxymethyl-2-methylpyrimidine + H(+) [RHEA:17509]
